Carbohydrate metabolism > nucleotide sugar biosynthesis > UDP-N-acetylglucosamine biosynthesis > salvage biosynthesis > N-acetylglucosamine kinase
Digitaria exilis, MapMan bin assignment (PLAZA 5.0)

Identifier: 3.13.9.2.1
Parent bin: Carbohydrate metabolism > nucleotide sugar biosynthesis > UDP-N-acetylglucosamine biosynthesis > salvage biosynthesis

Genes assigned to this bin (3):
- Dexi2B01G0002720
- Dexi6A01G0002700
- Dexi6B01G0002610
